A KEGG organism pathway
Organism: Micromonas commoda (Eukaryotes > Plants > Green algae > Mamiellophyceae)
Genes are placed on KEGG's reference pathway by orthology. The organism may not use every step.

[Reaction sequence 1]
1. Chorismate => Anthranilate. Chorismate + Ammonia <=> Anthranilate + Pyruvate + H2O (R00985, EC 4.1.3.27). Catalysed by anthranilate synthase component I: MICPUN_79310; anthranilate synthase component II: MICPUN_84762. Alternatively: Chorismate + L-Glutamine <=> Anthranilate + Pyruvate + L-Glutamate (R00986, EC 4.1.3.27). Catalysed by anthranilate synthase component I: MICPUN_79310; anthranilate synthase component II: MICPUN_84762.
2. Anthranilate <=> N-(5-Phospho-D-ribosyl)anthranilate. N-(5-Phospho-D-ribosyl)anthranilate + Diphosphate <=> Anthranilate + 5-Phospho-alpha-D-ribose 1-diphosphate (R01073, EC 2.4.2.18). Catalysed by anthranilate phosphoribosyltransferase: MICPUN_107872.
3. N-(5-Phospho-D-ribosyl)anthranilate <=> 1-(2-Carboxyphenylamino)-1-deoxy-D-ribulose 5-phosphate (R03509, EC 5.3.1.24). Catalysed by phosphoribosylanthranilate isomerase: MICPUN_103599.
4. 1-(2-Carboxyphenylamino)-1-deoxy-D-ribulose 5-phosphate <=> Indoleglycerol phosphate. 1-(2-Carboxyphenylamino)-1-deoxy-D-ribulose 5-phosphate <=> Indoleglycerol phosphate + CO2 + H2O (R03508, EC 4.1.1.48). Catalysed by indole-3-glycerol phosphate synthase: MICPUN_55656.
5. Indoleglycerol phosphate <=> L-Tryptophan. L-Serine + Indoleglycerol phosphate <=> L-Tryptophan + D-Glyceraldehyde 3-phosphate + H2O (R02722, EC 4.2.1.20). Catalysed by tryptophan synthase alpha chain: MICPUN_79000; tryptophan synthase beta chain: MICPUN_53147, MICPUN_93438.

[Reaction sequence 2]
1. Chorismate <=> Prephenate (R01715, EC 5.4.99.5). Catalysed by chorismate mutase: MICPUN_102033.
2. Prephenate => L-Arogenate. Oxaloacetate + L-Arogenate <=> L-Aspartate + Prephenate (R01731, EC 2.6.1.78). Catalysed by bifunctional aspartate aminotransferase and glutamate/aspartate-prephenate aminotransferase: ASP2 (MICPUN_59090). Alternatively: L-Arogenate + 2-Oxoglutarate <=> Prephenate + L-Glutamate (R07276, EC 2.6.1.79). Catalysed by bifunctional aspartate aminotransferase and glutamate/aspartate-prephenate aminotransferase: ASP2.
3. L-Arogenate => L-Phenylalanine. L-Arogenate <=> L-Phenylalanine + H2O + CO2 (R00691, EC 4.2.1.51, 4.2.1.91). Catalysed by arogenate/prephenate dehydratase: MICPUN_93192.

[Reaction sequence 3 (genes listed for only part of it)]
1. Phosphoenolpyruvate + D-Erythrose 4-phosphate => 2-Dehydro-3-deoxy-D-arabino-heptonate 7-phosphate. Phosphoenolpyruvate + D-Erythrose 4-phosphate + H2O <=> 2-Dehydro-3-deoxy-D-arabino-heptonate 7-phosphate + Orthophosphate (R01826, EC 2.5.1.54). Catalysed by 3-deoxy-7-phosphoheptulonate synthase: MICPUN_107678.
2. 2-Dehydro-3-deoxy-D-arabino-heptonate 7-phosphate => 3-Dehydroquinate. 2-Dehydro-3-deoxy-D-arabino-heptonate 7-phosphate <=> 3-Dehydroquinate + Orthophosphate (R03083, EC 4.2.3.4). Catalysed by 3-dehydroquinate synthase: MICPUN_55324.
3. 3-Dehydroquinate <=> 3-Dehydroshikimate. 3-Dehydroquinate <=> 3-Dehydroshikimate + H2O (R03084, EC 4.2.1.10). Catalysed by 3-dehydroquinate dehydratase / shikimate dehydrogenase: MICPUN_89537.
4. 3-Dehydroshikimate <=> Shikimate. Shikimate + NADP+ <=> 3-Dehydroshikimate + NADPH + H+ (R02413, EC 1.1.1.25). Catalysed by 3-dehydroquinate dehydratase / shikimate dehydrogenase: MICPUN_89537.
5. Shikimate => Shikimate 3-phosphate. ATP + Shikimate <=> ADP + Shikimate 3-phosphate (R02412, EC 2.7.1.71). Catalysed by shikimate kinase: MICPUN_103803.
6. Shikimate 3-phosphate <=> 5-O-(1-Carboxyvinyl)-3-phosphoshikimate. Reaction R03460. No gene is listed for this step.
7. 5-O-(1-Carboxyvinyl)-3-phosphoshikimate => Chorismate. 5-O-(1-Carboxyvinyl)-3-phosphoshikimate <=> Chorismate + Orthophosphate (R01714, EC 4.2.3.5). Catalysed by chorismate synthase: MICPUN_58411.

[Reaction sequence 4]
1. Chorismate <=> Prephenate. Reaction R01715 (MICPUN_102033), as in step 1 of reaction sequence 2.
2. Prephenate => Phenylpyruvate. Prephenate <=> Phenylpyruvate + H2O + CO2 (R01373, EC 4.2.1.51, 4.2.1.91). Catalysed by arogenate/prephenate dehydratase: MICPUN_93192.
3. Phenylpyruvate <=> L-Phenylalanine. L-Phenylalanine + 2-Oxoglutarate <=> Phenylpyruvate + L-Glutamate (R00694, EC 2.6.1.1, 2.6.1.5, 2.6.1.9). Catalysed by aspartate aminotransferase, chloroplastic: ASP1 (MICPUN_99771); tyrosine aminotransferase: TAT (MICPUN_113229); histidinol-phosphate aminotransferase: HIS8 (MICPUN_107360); bifunctional aspartate aminotransferase and glutamate/aspartate-prephenate aminotransferase: ASP2.

[Further reactions]
  3-(4-Hydroxyphenyl)pyruvate <=> L-Tyrosine. L-Tyrosine + 2-Oxoglutarate <=> 3-(4-Hydroxyphenyl)pyruvate + L-Glutamate (R00734, EC 2.6.1.1, 2.6.1.5, 2.6.1.9). Catalysed by aspartate aminotransferase, chloroplastic: ASP1; tyrosine aminotransferase: TAT; histidinol-phosphate aminotransferase: HIS8; bifunctional aspartate aminotransferase and glutamate/aspartate-prephenate aminotransferase: ASP2.
  L-Arogenate => L-Tyrosine. L-Arogenate + NADP+ <=> L-Tyrosine + CO2 + NADPH + H+ (R00733, EC 1.3.1.78). Catalysed by arogenate dehydrogenase (NADP+), plant: MICPUN_102217.
  Indoleglycerol phosphate <=> Indole. Indoleglycerol phosphate <=> Indole + D-Glyceraldehyde 3-phosphate (R02340, EC 4.2.1.20). Catalysed by tryptophan synthase alpha chain: MICPUN_79000; tryptophan synthase beta chain: MICPUN_53147, MICPUN_93438.
  Indole => L-Tryptophan. L-Serine + Indole <=> L-Tryptophan + H2O (R00674, EC 4.2.1.20). Catalysed by tryptophan synthase alpha chain: MICPUN_79000; tryptophan synthase beta chain: MICPUN_53147, MICPUN_93438.

This pathway is Phenylalanine, tyrosine and tryptophan biosynthesis - Micromonas commoda.
KEGG pathway mis00400
Class: Metabolism > Amino acid metabolism

[Modules complete in this genome]
  Tryptophan biosynthesis, chorismate => tryptophan (M00023)
  Tyrosine biosynthesis, chorismate => arogenate => tyrosine (M00040)
  Phenylalanine biosynthesis, chorismate => arogenate => phenylalanine (M00910)
